Organism: Flavobacterium cauense R2A-7. Proteins placed by automatic annotation (unreviewed entries).

Sub-pathway: carbamoyl phosphate from bicarbonate
Step 1 of 1: carbamoyl-phosphate synthase (glutamine-hydrolyzing) (EC 6.3.5.5). Genes: carA (IP98_01763, V6S3L8)
  hydrogencarbonate + L-glutamine + 2 ATP + H2O = carbamoyl phosphate + L-glutamate + 2 ADP + phosphate + 2 H(+) [RHEA:18633]
  L-glutamine + H2O = L-glutamate + NH4(+) [RHEA:15889]

Pathway: L-arginine biosynthesis (amino-acid biosynthesis) in Flavobacterium cauense R2A-7.
